Dehalococcoides mccartyi FL2
============================

Carbohydrate-active enzymes of this genome, by CAZy family (locus or protein name [GenBank protein]).
Taxonomy ID: 61435
Lineage: cellular organisms; Bacteria; Bacillati; Chloroflexota; Dehalococcoidia; Dehalococcoidales; Dehalococcoidaceae; Dehalococcoides
GlycosylTransferases (GT) in 5 proteins; Carbohydrate Esterases (CE) in 1 proteins

GT2+CE4 (1): DhcFL2_05145 [QBX64147.1]
GT4 (3): DhcFL2_01020 [QBX63386.1]; DhcFL2_04265 [QBX63988.1]; DhcFL2_04380 [QBX64008.1]
GT55 (1): DhcFL2_06110 [QBX64333.1]